A KEGG organism pathway
Organism: Schlesneria sphaerica (Prokaryotes > Bacteria > Planctomycetota > Schlesneria)
Derived from the reference map by orthology, which does not show that the pathway is active here.
Only part of this genome's gene assignments is listed here.

[Reactions]
  Glycerone phosphate => D-Glyceraldehyde 3-phosphate. D-Glyceraldehyde 3-phosphate <=> Glycerone phosphate (R01015, EC 5.3.1.1). Catalysed by triosephosphate isomerase (TIM): tpiA (ACGY09_12395).
  5-Dehydro-L-gluconate <=> D-Tagaturonate (R11772, EC 5.1.-.-). Catalysed by 5-keto-L-gluconate epimerase: ACGY09_12520.

The pathway described above: Inositol phosphate metabolism - Schlesneria sphaerica
KEGG pathway sspe00562
Class: Metabolism > Carbohydrate metabolism
